Aromatic Compound degradation in Citromicrobium bathyomarinum JL354
Subsystem of EMBL GEMs Citromicrobium bathyomarinum JL354, a genome-scale metabolic model of Citromicrobium bathyomarinum JL354. It holds 3 reactions and 2 genes.
The model file names no subsystems; reactions are grouped by the subsystem or pathway that their identifiers have in BiGG, VMH, KEGG or MetaCyc, so a group may be only a fragment of its pathway.

1. Benzyl alcohol dehydrogenase (BZALDH), EC 1.1.1.90
   NAD+ + Benzyl alcohol <-> H+ + NADH + Benzaldehyde  (cytosol)
   Genes: MMEL_RS0115410

2. Benzaldehyde dehydrogenase (BZDH), EC 1.2.1.29
   H2O + NAD+ + Benzaldehyde -> 2 H+ + NADH + Benzoate  (cytosol)
   Genes: WP_050775812.1

3. VNDH 2 (VNDH_2), EC 1.2.1.64
   H2O + NAD+ + 4-Hydroxybenzaldehyde -> 4-Hydroxybenzoate + 2 H+ + NADH  (cytosol)
   Genes: WP_050775812.1